Alpha-ribazole biosynthesis in Thermodesulfovibrio aggregans

Class: Nucleoside biosynthesis. Proteins placed by automatic annotation (unreviewed entries).

Sub-pathway: alpha-ribazole from 5,6-dimethylbenzimidazole
Step 1 of 2: nicotinate-nucleotide--dimethylbenzimidazole phosphoribosyltransferase (EC 2.4.2.21). Genes: cobT (TAGGR_2303, A0A0U9HTB2)
  5,6-dimethylbenzimidazole + nicotinate beta-D-ribonucleotide = alpha-ribazole 5'-phosphate + nicotinate + H(+) [RHEA:11196]
